Pathway: D-Amino acid metabolism - Oryza sativa japonica (Japanese rice)
KEGG pathway osa00470
Organism: Oryza sativa japonica (Japanese rice) (Eukaryotes > Plants > Monocots > Grass family)
The steps and any description are KEGG's general ones. This genome's genes are matched to them by orthology.
Class: Metabolism > Metabolism of other amino acids

## Reactions
L-Serine <=> D-Serine (R00589, EC 5.1.1.18). Catalysed by serine racemase: OsJ_15733 (4336624).
D-Cysteine => Pyruvate. D-Cysteine + H2O <=> Hydrogen sulfide + Ammonia + Pyruvate (R01874, EC 4.4.1.15). Catalysed by D-cysteine desulfhydrase: DCD1 (4330881), 9270375.
LL-2,6-Diaminoheptanedioate <=> meso-2,6-Diaminoheptanedioate (R02735, EC 5.1.1.7). Catalysed by diaminopimelate epimerase: DAPF (4352558).
meso-2,6-Diaminoheptanedioate => L-Lysine. meso-2,6-Diaminoheptanedioate <=> L-Lysine + CO2 (R00451, EC 4.1.1.20). Catalysed by diaminopimelate decarboxylase: DAPDC (4329234).

## Compounds on the reference map, across all species
Pyruvate; L-Glutamate; 2-Oxoglutarate; Oxaloacetate; Glycine; L-Alanine; L-Lysine; L-Aspartate; L-Arginine; L-Glutamine; L-Serine; L-Methionine; L-Ornithine; L-Phenylalanine; Acetaldehyde; L-Cysteine; D-Alanine; Putrescine; L-Histidine; L-Proline; Phenylpyruvate; L-Threonine; D-Glutamate; D-Aspartate; 5-Aminopentanoate; 2,5-Dioxopentanoate; D-Ornithine; N-Acetyl-L-glutamate; LL-2,6-Diaminoheptanedioate; meso-2,6-Diaminoheptanedioate; UDP-N-acetylmuramoyl-L-alanyl-D-glutamate; D-Lysine; D-Serine; D-Proline; D-Arginine; D-Cysteine; D-Glutamine; D-Threonine; D-Methionine; D-Alanyl-D-alanine; 5-Amino-2-oxopentanoic acid; Hydroxyproline; 4-Methylthio-2-oxobutanoic acid; Bacitracin; Cadaverine; D-Lombricine; 5-Oxo-D-proline; D-Phenylalanine; N-Phospho-D-lombricine; 6-Amino-2-oxohexanoate; 2-Amino-4-oxopentanoic acid; cis-4-Hydroxy-D-proline; 1-Pyrroline-2-carboxylate; 5-Guanidino-2-oxopentanoate; 5-D-Glutamyl-D-glutamyl-peptide; (2R,4S)-2,4-Diaminopentanoate; O-D-Alanyl-poly(ribitol phosphate); 1-Pyrroline-4-hydroxy-2-carboxylate; D-Alanyl-alanyl-poly(glycerolphosphate); (2R,5S)-2,5-Diaminohexanoate; N-Acetyl-D-phenylalanine; 2-Amino-5-oxohexanoate; Linatine; 2-Oxo-4-hydroxy-5-aminovalerate; Pyrrole-2-carboxylate; D-Histidine; Staphylopine; (2S)-2-Amino-4-{[(1R)-1-carboxy-2-(1H-imidazol-4-yl)ethyl]amino}butanoate; N-Acetyl-D-glutamate

## Related pathways
Glycolysis / Gluconeogenesis; Citrate cycle (TCA cycle); Alanine, aspartate and glutamate metabolism; Glycine, serine and threonine metabolism; Cysteine and methionine metabolism; Lysine biosynthesis; Lysine degradation; Arginine and proline metabolism; Histidine metabolism; Phenylalanine metabolism; Pyruvate metabolism

## References
Miyamoto T and Homma H. D-Amino acid metabolism in bacteria. J Biochem 170:5-13 (2021) PMID:33788945
Ghssein G et al. Biosynthesis of a broad-spectrum nicotianamine-like metallophore in Staphylococcus aureus. Science 352:1105-9 (2016) PMID:27230378
